XMP biosynthesis via de novo pathway in Coleophoma crateriformis

Class: Purine metabolism. Proteins placed by automatic annotation (unreviewed entries).

Sub-pathway: XMP from IMP
Step 1 of 1: IMP dehydrogenase (EC 1.1.1.205). Genes: BP5796_06901 (A0A3D8RQ34)
  IMP + NAD(+) + H2O = XMP + NADH + H(+) [RHEA:11708]
